Pentose and glucuronate interconversion in Bradyrhizobium nanningense

Class: Carbohydrate metabolism. Proteins placed by automatic annotation (unreviewed entries).

Member: mannonate dehydratase (EC 4.2.1.8). Genes: uxuA (XH99_23000, A0A4Q0S1L8)
  D-mannonate = 2-dehydro-3-deoxy-D-gluconate + H2O [RHEA:20097]
